Pathway: Vitamin digestion and absorption - Amborella trichopoda
KEGG pathway atr04977
Organism: Amborella trichopoda (Eukaryotes > Plants > Basal angiosperms > Amborella family)
Genes are placed on KEGG's reference pathway by orthology. The organism may not use every step.
Class: Organismal Systems > Digestive system

Genes
* 18437962: LIMR family protein At5g01460 [K14617]
* 18435896: thiamine transporter 2 isoform X1 [K14610]
